L-phenylalanine degradation in Phaeobacter gallaeciensis

Class: Amino-acid degradation. Proteins placed by automatic annotation (unreviewed entries).

Other members. Genes: JL2886_01726 (A0A1B0ZRC8)
